L-proline biosynthesis in Methylocystis heyeri

Class: Amino-acid biosynthesis. Proteins placed by automatic annotation (unreviewed entries).

Sub-pathway: L-glutamate 5-semialdehyde from L-glutamate
Step 1 of 2: glutamate 5-kinase (EC 2.7.2.11). Genes: proB (H2LOC_003855, A0A6B8KET9)
  L-glutamate + ATP = L-glutamyl 5-phosphate + ADP [RHEA:14877]
Step 2 of 2: glutamate-5-semialdehyde dehydrogenase (EC 1.2.1.41). Genes: proA (H2LOC_001475, A0A6B8KAH6)
  L-glutamate 5-semialdehyde + phosphate + NADP(+) = L-glutamyl 5-phosphate + NADPH + H(+) [RHEA:19541]

Sub-pathway: L-proline from L-glutamate 5-semialdehyde
Step 1 of 1: pyrroline-5-carboxylate reductase (EC 1.5.1.2). Genes: proC (H2LOC_005890, A0A6B8KLM5)
  L-proline + NAD(+) = (S)-1-pyrroline-5-carboxylate + NADH + 2 H(+) [RHEA:14105]
  L-proline + NADP(+) = (S)-1-pyrroline-5-carboxylate + NADPH + 2 H(+) [RHEA:14109]

Not placed at a step:
Other members. Genes: rocD (H2LOC_020685, A0A6B8KLU8)
